Arginine biosynthesis - Staphylococcus kloosii
KEGG pathway skl00220
Organism: Staphylococcus kloosii (Prokaryotes > Bacteria > Bacilli > Staphylococcus)
The steps and any description are KEGG's general ones. This genome's genes are matched to them by orthology.
Class: Metabolism > Amino acid metabolism

## Arginine biosynthesis, ornithine => arginine (module M00844, complete in this genome)
1. Carbamoyl phosphate + L-Ornithine => L-Citrulline. Carbamoyl phosphate + L-Ornithine <=> Orthophosphate + L-Citrulline (R01398, EC 2.1.3.3). Catalysed by ornithine carbamoyltransferase: argF (C7J89_03135).
2. L-Citrulline + L-Aspartate => N-(L-Arginino)succinate. ATP + L-Citrulline + L-Aspartate <=> AMP + Diphosphate + N-(L-Arginino)succinate (R01954, EC 6.3.4.5). Catalysed by argininosuccinate synthase: C7J89_11150.
3. N-(L-Arginino)succinate => L-Arginine + Fumarate. N-(L-Arginino)succinate <=> Fumarate + L-Arginine (R01086, EC 4.3.2.1). Catalysed by argininosuccinate lyase: argH (C7J89_11155).

## Ornithine-ammonia cycle (module M00978, partly present)
1. Ammonia => L-Glutamine. ATP + L-Glutamate + Ammonia <=> ADP + Orthophosphate + L-Glutamine (R00253, EC 6.3.1.2). Catalysed by glutamine synthetase: C7J89_02820, glnA (C7J89_09240).
2. L-Glutamine => Carbamoyl phosphate. 2 ATP + L-Glutamine + HCO3- + H2O <=> 2 ADP + Orthophosphate + L-Glutamate + Carbamoyl phosphate (R00575, EC 6.3.5.5). Catalysed by carbamoyl-phosphate synthase large subunit: C7J89_09830; carbamoyl-phosphate synthase small subunit: C7J89_09835.
3. Carbamoyl phosphate => L-Citrulline. Reaction R01398 (argF), as in step 1 of module M00844.
4. L-Citrulline => N-(L-Arginino)succinate. Reaction R01954 (C7J89_11150), as in step 2 of module M00844.
5. N-(L-Arginino)succinate => L-Arginine. Reaction R01086 (argH), as in step 3 of module M00844.
6. L-Arginine => CO2 + Ammonia. Reaction R13308. No gene is listed for this step.

## Ornithine biosynthesis, glutamate => ornithine (module M00028, partly present)
1. L-Glutamate => N-Acetyl-L-glutamate. Acetyl-CoA + L-Glutamate <=> CoA + N-Acetyl-L-glutamate (R00259, EC 2.3.1.1). Catalysed by glutamate N-acetyltransferase / amino-acid N-acetyltransferase: C7J89_03085.
2. N-Acetyl-L-glutamate => N-Acetyl-L-glutamate 5-phosphate. ATP + N-Acetyl-L-glutamate <=> ADP + N-Acetyl-L-glutamate 5-phosphate (R02649, EC 2.7.2.8). Catalysed by acetylglutamate kinase: argB (C7J89_03090).
3. N-Acetyl-L-glutamate 5-phosphate => N-Acetyl-L-glutamate 5-semialdehyde. N-Acetyl-L-glutamate 5-semialdehyde + Orthophosphate + NADP+ <=> N-Acetyl-L-glutamate 5-phosphate + NADPH + H+ (R03443, EC 1.2.1.38). Catalysed by N-acetyl-gamma-glutamyl-phosphate reductase: C7J89_03080.
4. N-Acetyl-L-glutamate 5-semialdehyde => N-Acetylornithine. Reaction R02283. No gene is listed for this step.
5. N-Acetylornithine <=> L-Ornithine. N-Acetylornithine + L-Glutamate <=> L-Ornithine + N-Acetyl-L-glutamate (R02282, EC 2.3.1.35). Catalysed by glutamate N-acetyltransferase / amino-acid N-acetyltransferase: C7J89_03085.

## Further reactions
* L-Arginine => L-Ornithine + Urea. L-Arginine + H2O <=> L-Ornithine + Urea (R00551, EC 3.5.3.1). Catalysed by arginase: rocF (C7J89_05160).
* L-Glutamate <=> Ammonia. L-Glutamate + NAD+ + H2O <=> 2-Oxoglutarate + Ammonia + NADH + H+ (R00243, EC 1.4.1.2). Catalysed by glutamate dehydrogenase: C7J89_11160.
* L-Arginine <=> L-Citrulline. 2 L-Arginine + 3 Reduced flavodoxin + 4 Oxygen <=> 2 L-Citrulline + 2 Nitric oxide + 3 Oxidized flavodoxin + 4 H2O (R11711, EC 1.14.14.47). Catalysed by nitric-oxide synthase, bacterial: C7J89_05920.
* L-Glutamine => Ammonia. L-Glutamine + H2O <=> L-Glutamate + Ammonia (R00256, EC 3.5.1.2, 6.3.5.5). Catalysed by carbamoyl-phosphate synthase large subunit: C7J89_09830; carbamoyl-phosphate synthase small subunit: C7J89_09835; phosphoribosylformylglycinamidine synthase subunit PurQ / glutaminase: C7J89_10380.
* Urea => Ammonia + HCO3-. Urea + 2 H2O <=> HCO3- + 2 Ammonia (R13420, EC 3.5.1.5). Catalysed by urease subunit alpha: ureC (C7J89_03290); urease subunit beta: C7J89_03295; urease subunit gamma: C7J89_03300.

## Modules complete in this genome
* Arginine biosynthesis, ornithine => arginine (M00844)
